Organism: Blastochloris viridis. Proteins placed by automatic annotation (unreviewed entries).

Sub-pathway: L-glutamate from L-proline
Step 2 of 2: L-glutamate gamma-semialdehyde dehydrogenase (EC 1.2.1.88); proline dehydrogenase (EC 1.5.5.2). Genes: putA (BVIRIDIS_08890, A0A0H5BFC5)
  L-glutamate 5-semialdehyde + NAD(+) + H2O = L-glutamate + NADH + 2 H(+) [RHEA:30235]
  L-proline + a quinone = (S)-1-pyrroline-5-carboxylate + a quinol + H(+) [RHEA:23784]

Pathway: L-proline degradation into L-glutamate (amino-acid degradation) in Blastochloris viridis.
